One subsystem of EMBL GEMs Petrimonas mucosa, a genome-scale metabolic model of Petrimonas mucosa: 5 reactions.
The model file names no subsystems; reactions are grouped by the subsystem or pathway that their identifiers have in BiGG, VMH, KEGG or MetaCyc, so a group may be only a fragment of its pathway.

reaction | equation | compartment | EC | gene rule | PMID
Benzylsuccinyl-CoA dehydrogenase | Flavin adenine dinucleotide reduced + E-Phenylitaconyl-CoA => Flavin adenine dinucleotide oxidized + Benzylsuccinyl-CoA | cytosol | - | - | -
Benzylsuccinate CoA-transferase | Succinyl-CoA + Benzylsuccinate <=> Succinate + Benzylsuccinyl-CoA | cytosol | 2.8.3.15 | - | -
Benzylsuccinate synthase | Fumarate + Toluene <=> Benzylsuccinate | cytosol | 4.1.99.11 | - | -
Phenylitaconyl-CoA hydratase | H2O + E-Phenylitaconyl-CoA <=> (Hydroxymethylphenyl)succinyl-CoA | cytosol | 4.2.1.- | - | -
2-[hydroxy(phenyl)methyl]-succinyl-CoA dehydrogenase | Nicotinamide adenine dinucleotide + (Hydroxymethylphenyl)succinyl-CoA <=> H+ + Nicotinamide adenine dinucleotide - reduced + O-Succinylbenzoyl-CoA | cytosol | - | - | -

Subsystem: Aromatic Compound degradation